Organism: Cucumis sativus
Source: MapMan bin assignment (MapMan store resource 536)

Apocytochrome component PetA (1):
yp_247612.1

Apocytochrome b component PetB (1):
yp_247630.1

Rieske iron-sulfur component PetC (1):
csav3_7g004050

Component PetD/IV (1):
yp_247631.1

Component PetG/V (1):
yp_247618.1

Component PetL/VI (1):
yp_247617.1

Component PetM/VII (1):
csav3_7g010090

Component PetN (1):
yp_247592.1

Assembly (11):
csav3_1g004470 csav3_3g005970 csav3_3g016830 csav3_4g010120 csav3_5g024570 csav3_5g024930 csav3_5g032010 csav3_6g042720 csav3_7g010230 csav3_7g029440 yp_247649.1

MapMan bin: Photosynthesis > photophosphorylation > cytochrome b6/f complex
Identifier: 1.1.2
Parent bin: Photosynthesis > photophosphorylation
Child terms with annotated genes: Photosynthesis > photophosphorylation > cytochrome b6/f complex > apocytochrome f component PetA (1); Photosynthesis > photophosphorylation > cytochrome b6/f complex > apocytochrome b component PetB (1); Photosynthesis > photophosphorylation > cytochrome b6/f complex > Rieske iron-sulfur component PetC (1); Photosynthesis > photophosphorylation > cytochrome b6/f complex > component PetD/IV (1); Photosynthesis > photophosphorylation > cytochrome b6/f complex > component PetG/V (1); Photosynthesis > photophosphorylation > cytochrome b6/f complex > component PetL/VI (1); Photosynthesis > photophosphorylation > cytochrome b6/f complex > component PetM/VII (1); Photosynthesis > photophosphorylation > cytochrome b6/f complex > component PetN (1); Photosynthesis > photophosphorylation > cytochrome b6/f complex > assembly (11)
